Organism: Mus musculus (translated from human by orthology)
Evidence: text mining, prediction, high-throughput screens or automatic expansion of pathway diagrams; not curated as such by hand

Text-mined or predicted regulation:
Transcription factors without a cited paper, each regulates transcription of [this gene product]: Bdp1, Polr3a [ENCODE-proximal]; E2f1, E2f4, Ets1 [PAZAR, DoRothEA confidence D]

Target: Sit1
Identifier: Q8C503
Protein name: Signaling threshold-regulating transmembrane adapter 1